A KEGG organism pathway
Organism: Cinclus cinclus (white-throated dipper) (Eukaryotes > Animals > Birds > Passeriformes)
The steps and any description are KEGG's general ones. This genome's genes are matched to them by orthology.
Only part of this genome's gene assignments is listed here.

## Interactions and regulation (reference wiring, genes placed by orthology)
* NECTIN1/NECTIN3/NECTIN4 binds NECTIN1/NECTIN3/NECTIN4.
* NECTIN1/NECTIN3/NECTIN4 activates PARD3.
* NECTIN1/NECTIN3/NECTIN4 acts indirectly on SRC.
* SRC activates FARP2 by phosphorylation.
* SRC acts indirectly on RAC1/RAC2/RAC3.
* FARP2 activates CDC42.
* CDC42 activates WASL, WAS and IQGAP1.
* CDC42 acts indirectly on RAC1/RAC2/RAC3.
* WASL activates ACTB/ACTG1/134049229 [ACTB_G1].
* ACTB/ACTG1/134049229 [ACTB_G1] binds ACTN1/ACTN4, VCL and CTNNA2/CTNNA3/CTNNA1.
* ACTN1/ACTN4 binds LMO7 and SSX2IP.
* LMO7 binds AFDN.
* AFDN binds NECTIN1/NECTIN3/NECTIN4.
* AFDN activates ACTB/ACTG1/134049229 [ACTB_G1].
* SSX2IP binds AFDN.
* CTNNA2/CTNNA3/CTNNA1 binds ACTN1/ACTN4, VCL and CTNNB1.
* VCL binds SORBS1.
* SORBS1 binds AFDN.
* WAS activates ACTB/ACTG1/134049229 [ACTB_G1].
* IQGAP1 activates ACTB/ACTG1/134049229 [ACTB_G1].
* RAC1/RAC2/RAC3 activates IQGAP1 and the complex of WASF2 group (WASF2, WASF1, WASF3, 134050122 [WASF3]) + BAIAP2.
* The complex of WASF2 group + BAIAP2 activates ACTB/ACTG1/134049229 [ACTB_G1].
* CTNND1 activates RAC1 group (RAC1, CDC42, RAC2, RAC3).
* RAC1 group inhibits IQGAP1.
* ACP1 activates CTNNB1 by dephosphorylation.
* PTPRM activates CTNNB1 and CTNND1 by dephosphorylation.
* CDH1 binds CDH1 and CTNNB1.
* CSNK2A2/CSNK2A1/CSNK2B activates CTNNB1 by phosphorylation.
* RHOA activates ACTB/ACTG1/134049229 [ACTB_G1].
* PTPRB activates CTNNB1 by dephosphorylation.
* PTPRF activates CTNNB1 by dephosphorylation.
* PTPN1 activates CTNNB1 by dephosphorylation.
* PTPN6 activates CTNND1 by dephosphorylation.
* PTPRJ activates CTNND1 by dephosphorylation.
* CTNND1 inhibits RHOA.
* TCF7/TCF7L2/LEF1 binds CTNNB1.
* IGF1R inhibits CTNNB1 by phosphorylation.
* CTNNB1 activates CTNNB1.
* CDH1 dissociates from CDH1 and CTNNB1.
* IQGAP1 inhibits CTNNB1.
* SRC inhibits CTNNB1 by phosphorylation.
* YES1 inhibits CTNND1 by phosphorylation.
* YES1 activates FYN and FER by phosphorylation.
* FER inhibits CTNNB1 and CTNND1 by phosphorylation.
* FYN inhibits CTNNB1 and CTNND1 by phosphorylation.
* CTNNA2/CTNNA3/CTNNA1 dissociates from CTNNB1 and ACTB/ACTG1/134049229 [ACTB_G1].
* CTNNA2/CTNNA3/CTNNA1 binds AFDN.
* ACTB/ACTG1/134049229 [ACTB_G1] binds AFDN.
* CDH5 binds CDH5.
* CDH5 binds CTNNB1.
* CTNNB1 binds CCM2.
* CCM2 binds PDCD10 and SMURF1/SMURF2.
* SMURF1/SMURF2 inhibits RHOA by ubiquitination.
* RHOA activates ROCK1/ROCK2.
* ROCK1/ROCK2 activates MYL2/MYL9/MYL10 by phosphorylation.
* MET inhibits CTNND1 and CTNNB1 by phosphorylation.
* EGFR/ERBB2 inhibits CTNND1 and CTNNB1 by phosphorylation.
* EGFR/ERBB2 acts indirectly on MAPK1.
* MAPK1 acts indirectly on SNAI2.
* FGFR1 acts indirectly on SNAI1.
* TGFBR2/TGFBR1/134047097 [TGFBR2] acts indirectly on SNAI1 and the complex of SMAD4/134055316 [SMAD4] + SMAD3.
* HEG1 binds KRIT1.
* KRIT1 binds CCM2 and RAP1A/RAP1B.
* RAP1A/RAP1B binds RADIL.
* ARHGAP29 inhibits RHOA.
* MAP3K7 activates NLK by phosphorylation.

## Genes
* CTNNB1 (134046495): catenin beta 1 [K02105]
* TCF7 (134049701): transcription factor 7 [K02620]
* CSNK2A2 (134048247): (RefSeq) casein kinase II subunit alpha' isoform X1 [K03097; EC 2.7.11.1]
* CSNK2A1 (134051209): (RefSeq) casein kinase II subunit alpha [K03097; EC 2.7.11.1]
* CSNK2B (134057090): casein kinase II subunit beta [K03115]
* PARD3 (134052355): partitioning defective protein 3 [K04237]
* RAP1A (134054175): Ras-related protein Rap-1A [K04353]
* EGFR (134046925): (RefSeq) epidermal growth factor receptor [K04361; EC 2.7.10.1]
* FGFR1 (134054801): (RefSeq) fibroblast growth factor receptor 1 isoform X1 [K04362; EC 2.7.10.1]
* MAPK1 (134050762): (RefSeq) mitogen-activated protein kinase 1 [K04371; EC 2.7.11.24]
* TGFBR2 (134046201): (RefSeq) TGF-beta receptor type-2 [K04388; EC 2.7.11.30]
* 134047097: TGF-beta receptor type-2-like [K04388; EC 2.7.11.30]
* RAC1 (134050682): Ras-related C3 botulinum toxin substrate 1 [K04392]
* CDC42 (134052973): cell division control protein 42 [K04393]
* MAP3K7 (134042471): (RefSeq) mitogen-activated protein kinase kinase kinase 7 isoform X1 [K04427; EC 2.7.11.25]
* NLK (134052510): (RefSeq) serine/threonine-protein kinase NLK isoform X1 [K04468; EC 2.7.11.24]
* TCF7L2 (134046114): transcription factor 7-like 2 [K04491]
* LEF1 (134044534): lymphoid enhancer-binding factor 1 [K04492]
* EP300 (134043631): (RefSeq) histone acetyltransferase p300 isoform X1 [K04498; EC 2.3.1.48]
* CREBBP (134050620): (RefSeq) CREB-binding protein isoform X1 [K04498; EC 2.3.1.48]
* 134055316: mothers against decapentaplegic homolog 4 [K04501]
* SMAD4 (134056882): mothers against decapentaplegic homolog 4 [K04501]
* RHOA (134048567): Ras homolog gene family, member A [K04513]
* ROCK1 (134041548): (RefSeq) rho-associated protein kinase 1 isoform X1 [K04514; EC 2.7.11.39]
* INSR (134054555): (RefSeq) insulin receptor isoform X1 [K04527; EC 2.7.10.1]
* TGFBR1 (134047324): (RefSeq) TGF-beta receptor type-1 isoform X1 [K04674; EC 2.7.11.30]
* SMURF1 (134050657): (RefSeq) E3 ubiquitin-protein ligase SMURF1 [K04678; EC 2.3.2.26]
* SMURF2 (134051972): (RefSeq) E3 ubiquitin-protein ligase SMURF2 [K04678; EC 2.3.2.26]
* ERBB2 (134053311): (RefSeq) receptor tyrosine-protein kinase erbB-2 [K05083; EC 2.7.10.1]
* IGF1R (134049386): (RefSeq) insulin-like growth factor 1 receptor isoform X1 [K05087; EC 2.7.10.1]
* MET (134043060): (RefSeq) hepatocyte growth factor receptor [K05099; EC 2.7.10.1]
* BAIAP2 (134051990): BAI1-associated protein 2 [K05627]
* CDH1 (134048198): cadherin 1, type 1, E-cadherin [K05689]
* CTNND1 (134044800): catenin (cadherin-associated protein), delta 1 [K05690]
* CTNNA2 (134044186): catenin alpha [K05691]
* CTNNA3 (134045997): catenin alpha [K05691]
* CTNNA1 (134049428): catenin alpha [K05691]
* 134049229: actin beta/gamma 1 [K05692]
* ACTB (134050728): actin beta/gamma 1 [K05692]
* ACTG1 (134051894): actin beta/gamma 1 [K05692]
* PTPRM (134048887): (RefSeq) receptor-type tyrosine-protein phosphatase mu [K05693; EC 3.1.3.48]
* PTPRB (134043110): (RefSeq) receptor-type tyrosine-protein phosphatase beta isoform X1 [K05694; EC 3.1.3.48]
* PTPRF (134046900): (RefSeq) receptor-type tyrosine-protein phosphatase F [K05695; EC 3.1.3.48]
* PTPN1 (134051496): (RefSeq) tyrosine-protein phosphatase non-receptor type 1 [K05696; EC 3.1.3.48]
* PTPN6 (134056720): (RefSeq) tyrosine-protein phosphatase non-receptor type 6 [K05697; EC 3.1.3.48]
* PTPRJ (134045528): (RefSeq) receptor-type tyrosine-protein phosphatase eta [K05698; EC 3.1.3.48]
* ACTN1 (134045833): actinin alpha 1/4 [K05699]
* ACTN4 (134056032): actinin alpha 1/4 [K05699]
* VCL (134046327): vinculin [K05700]
* AFDN (134042604): afadin [K05702]
* FYN (134042498): (RefSeq) tyrosine-protein kinase Fyn [K05703; EC 2.7.10.2]
* SRC (134051552): (RefSeq) proto-oncogene tyrosine-protein kinase Src [K05704; EC 2.7.10.2]
* YES1 (134048984): (RefSeq) tyrosine-protein kinase Yes [K05705; EC 2.7.10.2]
* SNAI2 (134049287): snail 2 [K05706]
* SNAI1 (134051444): snail 1 [K05707]
* WAS (134055633): Wiskott-Aldrich syndrome protein [K05747]
* WASF2 (134053849): WAS protein family, member 2 [K05748]
* WASF1 (134041767): WAS protein family, member 1 [K05753]
* NECTIN1 (134053633): poliovirus receptor-related protein 1 [K06081]
* FARP2 (134047564): FERM, RhoGEF and pleckstrin domain protein 2 [K06082]
* 134050122: WAS protein family, member 3 [K06083]
* WASF3 (134057694): WAS protein family, member 3 [K06083]
* LMO7 (134057788): F-box protein 20 [K06084]
* SSX2IP (134046723): synovial sarcoma, X breakpoint 2 interacting protein [K06085]
* SORBS1 (134046376): sorbin and SH3 domain containing protein 1 [K06086]
* CDH5 (134048333): cadherin 5, type 2, VE-cadherin [K06533]
* NECTIN3 (134054848): poliovirus receptor-related protein 3 [K06592]
* NECTIN4 (134055112): poliovirus receptor-related 4 [K06593]
* RAP1B (134043551): Ras-related protein Rap-1B [K07836]
* RAC2 (134043601): Ras-related C3 botulinum toxin substrate 2 [K07860]
* RAC3 (134051953): Ras-related C3 botulinum toxin substrate 3 [K07861]
* FER (134056350): (RefSeq) tyrosine-protein kinase Fer [K08889; EC 2.7.10.2]
* MYL2 (134050791): myosin regulatory light chain 2 [K10351]
* MYL9 (134051173): myosin regulatory light chain 9 [K12755]
* MYL10 (134052514): myosin regulatory light chain 10 [K12756]
* ACP1 (134041903): (RefSeq) low molecular weight phosphotyrosine protein phosphatase [K14394; EC 3.1.3.2, 3.1.3.48]
* IQGAP1 (134049392): Ras GTPase-activating-like protein IQGAP1 [K16848]
* ROCK2 (134042409): (RefSeq) rho-associated protein kinase 2 isoform X1 [K17388; EC 2.7.11.39]
* KRIT1 (134045208): Krev interaction trapped protein 1 [K17705]
* PDCD10 (134048023): programmed cell death protein 10 [K18269]
* ARHGAP29 (134046543): Rho GTPase-activating protein 29 [K20644]
* SMAD3 (134049045): mothers against decapentaplegic homolog 3 [K23605]
* WASL (134043041): neural Wiskott-Aldrich syndrome protein [K23612]
* HEG1 (134047096): protein HEG [K24472]
* CCM2 (134051694): cerebral cavernous malformations 2 [K26416]
* RADIL (134050365): Ras-associating and dilute domain-containing protein [K26418]

This pathway is Adherens junction - Cinclus cinclus (white-throated dipper).
KEGG pathway ccic04520
Class: Cellular Processes > Cellular community - eukaryotes
